Clusters of the STRING functional association network
Organism: Cupriavidus basilensis

Flavodoxin, and Limonene and pinene degradation: AJG20662.1, AJG21407.1, AJG22418.1, AJG22451.1, AJG23554.1
Alcohol dehydrogenase, zinc-type, conserved site, and Beta-propeller repeat: AJG18500.1, AJG19288.1, AJG19363.1, AJG19711.1, AJG21789.1, AJG22263.1, AJG22360.1, AJG22419.1, AJG22450.1, AJG22611.1, AJG23228.1, AJG23229.1, AJG23238.1, AJG24402.1, AJG24404.1, AJG24964.1
Alcohol dehydrogenase, zinc-type, conserved site, and Beta-propeller repeat: AJG18500.1, AJG19363.1, AJG19711.1, AJG22263.1, AJG22611.1, AJG23228.1, AJG23229.1, AJG24402.1, AJG24404.1, AJG24964.1
Alcohol dehydrogenase, zinc-type, conserved site: AJG19363.1, AJG22263.1, AJG23229.1, AJG24402.1, AJG24404.1
Polyamine catabolic process, and Choline metabolic process: AJG17923.1, AJG17924.1, AJG21735.1, AJG22371.1, AJG22712.1
Tyrosine metabolism, and Ureidoglycolate lyase activity: AJG17486.1, AJG18471.1, AJG18746.1, AJG19012.1, AJG19014.1, AJG19610.1, AJG21148.1, AJG21710.1, AJG21711.1, AJG21793.1, AJG22097.1, AJG22264.1, AJG22265.1, AJG22295.1, AJG22296.1, AJG22331.1, AJG22359.1, AJG22518.1, AJG22690.1, AJG22691.1, AJG22709.1, AJG22794.1, AJG22795.1, AJG22796.1, AJG22932.1, AJG22960.1, AJG23053.1, AJG23054.1, AJG23055.1, AJG23056.1, AJG23057.1, AJG23058.1, AJG23059.1, AJG23327.1, AJG23452.1, AJG24547.1, AJG24559.1
Tyrosine metabolism, and 4-aminobutyrate aminotransferase, bacterial: AJG17486.1, AJG18471.1, AJG18746.1, AJG19610.1, AJG21148.1, AJG21710.1, AJG21711.1, AJG21793.1, AJG22097.1, AJG22331.1, AJG22359.1, AJG22518.1, AJG22690.1, AJG22691.1, AJG22709.1, AJG22794.1, AJG22795.1, AJG22796.1, AJG22932.1, AJG22960.1, AJG23053.1, AJG23054.1, AJG23055.1, AJG23056.1, AJG23057.1, AJG23058.1, AJG23059.1, AJG23327.1, AJG23452.1, AJG24547.1, AJG24559.1
Mixed, incl. Ureidoglycolate lyase activity, and 5-carboxymethyl-2-hydroxymuconate isomerase: AJG17486.1, AJG18471.1, AJG21148.1, AJG22331.1, AJG22794.1, AJG22795.1, AJG22796.1, AJG23053.1, AJG23054.1, AJG23055.1, AJG23056.1, AJG23057.1, AJG23058.1, AJG23059.1, AJG23327.1, AJG24559.1
5-carboxymethyl-2-hydroxymuconate isomerase, and Ureidoglycolate lyase activity: AJG21148.1, AJG22331.1, AJG23053.1, AJG23054.1, AJG23055.1, AJG23056.1, AJG23057.1, AJG23058.1, AJG23059.1, AJG23327.1
5-carboxymethyl-2-hydroxymuconate isomerase, and Ureidoglycolate lyase activity: AJG21148.1, AJG23053.1, AJG23054.1, AJG23057.1, AJG23327.1
Mixed, incl. Succinate semialdehyde dehydrogenase, and 4-aminobutyrate aminotransferase, bacterial: AJG19610.1, AJG21710.1, AJG21711.1, AJG21793.1, AJG22097.1, AJG22359.1, AJG22518.1, AJG22690.1, AJG22691.1, AJG22709.1, AJG22932.1, AJG22960.1, AJG23452.1, AJG24547.1
Succinate semialdehyde dehydrogenase, and 4-aminobutyrate aminotransferase, bacterial: AJG19610.1, AJG21710.1, AJG21711.1, AJG22359.1, AJG22690.1, AJG22691.1
Lactate metabolic process, and Glyoxylate and dicarboxylate metabolism: AJG17606.1, AJG17902.1, AJG17949.1, AJG18734.1, AJG18737.1, AJG18902.1, AJG18903.1, AJG19477.1, AJG19856.1, AJG19861.1, AJG20246.1, AJG20255.1, AJG20257.1, AJG20260.1, AJG20339.1, AJG20708.1, AJG20887.1, AJG20889.1, AJG20890.1, AJG21084.1, AJG21321.1, AJG21384.1, AJG21385.1, AJG21386.1, AJG21691.1, AJG21692.1, AJG21693.1, AJG21694.1, AJG22095.1, AJG22096.1, AJG22273.1, AJG22626.1, AJG22719.1, AJG22961.1, AJG23480.1, AJG23481.1, AJG23482.1, AJG23590.1, AJG24206.1, AJG24399.1
Glyoxylate and dicarboxylate metabolism: AJG17606.1, AJG17949.1, AJG19856.1, AJG19861.1, AJG20246.1, AJG20255.1, AJG20708.1, AJG20887.1, AJG20889.1, AJG20890.1, AJG21084.1, AJG22095.1, AJG22626.1, AJG22719.1, AJG22961.1, AJG23480.1, AJG23481.1, AJG23482.1, AJG24206.1
Mixed, incl. FAD-linked oxidase, C-terminal, and Isocitrate lyase: AJG19856.1, AJG19861.1, AJG20246.1, AJG20708.1, AJG20887.1, AJG20889.1, AJG20890.1, AJG21084.1, AJG22626.1, AJG22719.1, AJG23480.1, AJG23481.1, AJG23482.1
Phosphoglycolate phosphatase activity, and FAD-linked oxidase, C-terminal: AJG20246.1, AJG20887.1, AJG20889.1, AJG20890.1, AJG21084.1, AJG23482.1
Isocitrate lyase, and Ureidoglycolate lyase: AJG19856.1, AJG19861.1, AJG20708.1, AJG22626.1, AJG22719.1
Hydroxypyruvate reductase activity, and D-isomer specific 2-hydroxyacid dehydrogenase, NAD-binding domain conserved site 1: AJG17606.1, AJG17949.1, AJG20255.1, AJG22961.1, AJG24206.1
Mixed, incl. LUD domain, and Protein of unknown function DUF6537: AJG17902.1, AJG18902.1, AJG18903.1, AJG19477.1, AJG20257.1, AJG20260.1, AJG20339.1, AJG21321.1, AJG21691.1, AJG21692.1, AJG21693.1, AJG21694.1, AJG22273.1, AJG23590.1, AJG24399.1
LUD domain, and Response to iron ion: AJG18902.1, AJG18903.1, AJG20257.1, AJG21691.1, AJG21692.1, AJG21693.1, AJG21694.1
Protein of unknown function DUF6537: AJG19477.1, AJG20260.1, AJG21321.1, AJG22273.1, AJG24399.1
Arginine and proline metabolism, and D-alanine catabolic process: AJG18227.1, AJG18980.1, AJG18981.1, AJG19704.1, AJG20766.1, proC, AJG21011.1, AJG21486.1, AJG23430.1, AJG23431.1, AJG23432.1, AJG23433.1, AJG23443.1, AJG24826.1, AJG24827.1, AJG24828.1, AJG24829.1, AJG24830.1, AJG24831.1, AJG24832.1, AJG24833.1, AJG24834.1, AJG24835.1, AJG24836.1
Mixed, incl. D-alanine catabolic process, and 2Fe-2S iron-sulfur cluster binding domain, N-terminal: AJG18980.1, AJG18981.1, AJG23430.1, AJG23431.1, AJG23432.1, AJG23433.1, AJG24826.1, AJG24827.1, AJG24828.1, AJG24829.1, AJG24830.1, AJG24831.1, AJG24832.1, AJG24833.1, AJG24834.1, AJG24835.1, AJG24836.1
Mixed, incl. 2Fe-2S iron-sulfur cluster binding domain, N-terminal, and PAS fold: AJG23432.1, AJG24826.1, AJG24827.1, AJG24828.1, AJG24829.1, AJG24830.1, AJG24831.1, AJG24832.1, AJG24833.1, AJG24834.1, AJG24835.1, AJG24836.1
2Fe-2S iron-sulfur cluster binding domain, N-terminal, and HI0933-like protein: AJG23432.1, AJG24831.1, AJG24832.1, AJG24833.1, AJG24834.1
Mixed, incl. Acyl-coenzyme A thioesterase 13, and Nitronate monooxygenase: AJG24826.1, AJG24827.1, AJG24828.1, AJG24829.1, AJG24830.1
D-alanine catabolic process, and RutC family, YoaB-like: AJG18980.1, AJG18981.1, AJG23430.1, AJG23431.1, AJG23433.1
Peptidase S33, and Ornithine cyclodeaminase, N-terminal: AJG18227.1, AJG19704.1, AJG20766.1, proC, AJG21486.1, AJG23443.1
Mixed, incl. Fatty acid biosynthetic process, and Biotin metabolism: AJG17536.1, lipB, lipA, AJG17539.1, AJG17551.1, AJG17655.1, AJG18019.1, AJG18020.1, AJG18021.1, AJG18022.1, AJG18023.1, mdcB, AJG18025.1, AJG18026.1, AJG18027.1, AJG18028.1, AJG18030.1, plsY, AJG18199.1, AJG19423.1, fabZ, AJG19951.1, AJG20099.1, AJG20234.1, AJG20236.1, AJG20237.1, fabH, plsX, AJG21063.1, fabV, AJG22475.1, AJG23750.1, AJG23751.1, AJG23752.1, AJG23753.1, AJG23754.1, AJG23755.1, AJG23756.1, AJG23757.1, AJG23758.1, AJG23759.1, AJG23760.1, AJG23761.1, AJG23762.1, AJG23763.1, AJG23764.1, acpP-2, AJG23766.1, AJG23767.1, AJG23768.1, AJG23769.1
Mixed, incl. Fatty acid biosynthetic process, and Biotin metabolism: AJG17551.1, AJG17655.1, AJG18019.1, AJG18020.1, AJG18021.1, AJG18022.1, AJG18023.1, mdcB, AJG18025.1, AJG18026.1, AJG18027.1, AJG18028.1, AJG18030.1, plsY, AJG18199.1, AJG19423.1, fabZ, AJG20099.1, AJG20234.1, AJG20236.1, AJG20237.1, fabH, plsX, AJG21063.1, fabV, AJG22475.1, AJG23750.1, AJG23751.1, AJG23752.1, AJG23753.1, AJG23754.1, AJG23755.1, AJG23756.1, AJG23757.1, AJG23758.1, AJG23759.1, AJG23760.1, AJG23761.1, AJG23762.1, AJG23763.1, AJG23764.1, acpP-2, AJG23766.1, AJG23767.1, AJG23768.1, AJG23769.1
Mixed, incl. Fatty acid synthase activity, and Biotin metabolism: AJG17551.1, AJG17655.1, plsY, AJG18199.1, AJG19423.1, fabZ, AJG20099.1, AJG20234.1, AJG20236.1, AJG20237.1, fabH, plsX, AJG21063.1, fabV, AJG22475.1, AJG23750.1, AJG23751.1, AJG23752.1, AJG23753.1, AJG23754.1, AJG23755.1, AJG23756.1, AJG23757.1, AJG23758.1, AJG23759.1, AJG23760.1, AJG23761.1, AJG23762.1, AJG23763.1, AJG23764.1, acpP-2, AJG23766.1, AJG23767.1, AJG23768.1, AJG23769.1
Mixed, incl. Beta-ketoacyl synthase, N-terminal, and Phosphopantetheine attachment site: AJG23752.1, AJG23753.1, AJG23754.1, AJG23755.1, AJG23756.1, AJG23757.1, AJG23758.1, AJG23759.1, AJG23760.1, AJG23761.1, AJG23762.1, AJG23763.1, AJG23764.1, acpP-2, AJG23766.1, AJG23767.1, AJG23768.1
Mixed, incl. Phosphopantetheine attachment site, and Acylglycerol O-acyltransferase activity: AJG23758.1, AJG23759.1, AJG23760.1, AJG23761.1, AJG23762.1, AJG23763.1, AJG23764.1, acpP-2, AJG23766.1, AJG23767.1, AJG23768.1
Phosphopantetheine attachment site, and 3-hydroxyoctanoyl-[acyl-carrier-protein] dehydratase activity: AJG23763.1, AJG23764.1, acpP-2, AJG23766.1, AJG23768.1
Mixed, incl. Outer membrane lipoprotein carrier protein LolA, and Bacterial lipid A biosynthesis acyltransferase: AJG23758.1, AJG23759.1, AJG23760.1, AJG23761.1, AJG23762.1
Beta-ketoacyl synthase, and FabA-like domain: AJG23752.1, AJG23753.1, AJG23754.1, AJG23755.1, AJG23757.1
Fatty acid synthase activity, and FMN-dependent dehydrogenase: AJG18199.1, AJG19423.1, fabZ, AJG20099.1, AJG20234.1, AJG20236.1, AJG20237.1, fabH, fabV, AJG22475.1
Enoyl-[acyl-carrier-protein] reductase activity, and FabA-like domain: AJG18199.1, AJG19423.1, fabZ, AJG20099.1, fabV
Mixed, incl. Carboxyl- or carbamoyltransferase activity, and Acyl transferase: AJG18019.1, AJG18020.1, AJG18021.1, AJG18022.1, AJG18023.1, mdcB, AJG18025.1
Mixed, incl. Domain of unknown function DUF2147, and Class II aldolase/adducin N-terminal: AJG22564.1, AJG22565.1, AJG22568.1, AJG22569.1, AJG22570.1, AJG22571.1
